UDP-alpha-D-xylose biosynthesis in Zunongwangia mangrovi

Class: Nucleotide-sugar biosynthesis. Proteins placed by automatic annotation (unreviewed entries).

Other members. Genes: SAMN04487907_101532 (A0A1I1DP36), SAMN04487907_106126 (A0A1I1KR54)
